# Virion - Lassa virus and SFTS virus - Oncorhynchus tshawytscha (Chinook salmon)
KEGG pathway otw03273
Organism: Oncorhynchus tshawytscha (Chinook salmon) (Eukaryotes > Animals > Fishes > other Teleostei)
Genes are placed on KEGG's reference pathway by orthology. The organism may not use every step.
Class: Genetic Information Processing > Information processing in viruses

## Genes
* tfr1b (112215422): transferrin receptor 1b [K06503]
* 112227235: transferrin receptor protein 1-like [K06503]
* 112247530: transferrin receptor protein 1 [K06503]
* 112221087: lysosome-associated membrane glycoprotein 2 isoform X1 [K06528]
* 112224657: lysosome-associated membrane glycoprotein 1-like [K06528]
* lamp1b (112225348): lysosome-associated membrane glycoprotein 1 [K06528]
* 112256373: lysosome-associated membrane glycoprotein 2 isoform X1 [K06528]
* lamp1a (121845189): lysosome-associated membrane glycoprotein 1a [K06528]
* 112246167: neuropilin-2 isoform X1 [K06819]
* 112253914: neuropilin-2-like isoform X1 [K06819]
* nrp2a (112254006): neuropilin-2a isoform X1 [K06819]
* nrp2b (121841011): neuropilin-2b isoform X1 [K06819]
* 112226307: myosin-9-like isoform X1 [K10352]
* 112230095: myosin-11 isoform X1 [K10352]
* 112230112: myosin-9-like isoform X1 [K10352]
* 112230268: myosin-10 isoform X1 [K10352]
* 112241768: myosin-11-like [K10352]
* 112258730: myosin-10-like isoform X1 [K10352]
* 112258842: myosin-10 isoform X1 [K10352]
* 112258853: myosin-9-like isoform X1 [K10352]
* 112263717: myosin-11 isoform X1 [K10352]
* 112263846: myosin-10 isoform X3 [K10352]
* myh9a (112263894): myosin-9 isoform X1 [K10352]
* 112221132: protocadherin-1 isoform X1 [K16498]
* pcdh11 (112221282): protocadherin-11 X-linked isoform X2 [K16498]
* 112237068: LOW QUALITY PROTEIN: protocadherin-20-like [K16498]
* pcdh20 (112237916): protocadherin-20 [K16498]
* 112240328: protocadherin-9 [K16498]
* 112247247: protocadherin-7-like isoform X1 [K16498]
* 112250293: protocadherin-1-like [K16498]
* 112256996: protocadherin-11 X-linked-like [K16498]
* 112257611: protocadherin-1 [K16498]
* pcdh7b (112260108): protocadherin-7b isoform X1 [K16498]
* 121843620: LOW QUALITY PROTEIN: protocadherin-7-like [K16498]
